Organism: Roseateles puraquae. Proteins placed by automatic annotation (unreviewed entries).

Sub-pathway: GMP from XMP (L-Gln route)
Step 1 of 1: GMP synthase (glutamine-hydrolyzing) (EC 6.3.5.2). Genes: guaA (CDO81_10930, A0A254N886)
  XMP + L-glutamine + ATP + H2O = GMP + L-glutamate + AMP + diphosphate + 2 H(+) [RHEA:11680]

Pathway: GMP biosynthesis (purine metabolism) in Roseateles puraquae.
